MapMan bin: RNA processing > pre-mRNA splicing > spliceosome-associated non-snRNP MOS4-associated complex (MAC) > associated components > component ISY1/MAC8
Species: Actinidia chinensis
Database: MapMan bin assignment (PLAZA 5.0)
Identifier: 16.2.5.2.4
Parent bin: RNA processing > pre-mRNA splicing > spliceosome-associated non-snRNP MOS4-associated complex (MAC) > associated components

Genes assigned to this bin (1):
- Actinidia06666
